Arginine biosynthesis - Ustilaginoidea virens
KEGG pathway uvi00220
Organism: Ustilaginoidea virens (Eukaryotes > Fungi > Ascomycetes > Sordariomycetes)
Genes are placed on KEGG's reference pathway by orthology. The organism may not use every step.
Only part of this genome's gene assignments is listed here.
Class: Metabolism > Amino acid metabolism

## Arginine biosynthesis, ornithine => arginine (module M00844, complete in this genome)
1) Carbamoyl phosphate + L-Ornithine => L-Citrulline. Carbamoyl phosphate + L-Ornithine <=> Orthophosphate + L-Citrulline (R01398, EC 2.1.3.3). Catalysed by ornithine carbamoyltransferase: UV8b_08094 (66068871).
2) L-Citrulline + L-Aspartate => N-(L-Arginino)succinate. ATP + L-Citrulline + L-Aspartate <=> AMP + Diphosphate + N-(L-Arginino)succinate (R01954, EC 6.3.4.5). Catalysed by argininosuccinate synthase: UV8b_04568 (66065346).
3) N-(L-Arginino)succinate => L-Arginine + Fumarate. N-(L-Arginino)succinate <=> Fumarate + L-Arginine (R01086, EC 4.3.2.1). Catalysed by argininosuccinate lyase: UV8b_07269 (66068046).

## Ornithine-ammonia cycle (module M00978, partly present)
1) Ammonia => L-Glutamine. ATP + L-Glutamate + Ammonia <=> ADP + Orthophosphate + L-Glutamine (R00253, EC 6.3.1.2). Catalysed by glutamine synthetase: UV8b_01796 (66062574), UV8b_04548 (66065326).
2) L-Glutamine => Carbamoyl phosphate. 2 ATP + L-Glutamine + HCO3- + H2O <=> 2 ADP + Orthophosphate + L-Glutamate + Carbamoyl phosphate (R00575, EC 6.3.5.5). Catalysed by carbamoyl-phosphate synthase large subunit: UV8b_02450 (66063228); carbamoyl-phosphate synthase small subunit: UV8b_04923 (66065701); carbamoyl-phosphate synthase / aspartate carbamoyltransferase: UV8b_06817 (66067594).
3) Carbamoyl phosphate => L-Citrulline. Reaction R01398 (UV8b_08094), as in step 1 of module M00844.
4) L-Citrulline => N-(L-Arginino)succinate. Reaction R01954 (UV8b_04568), as in step 2 of module M00844.
5) N-(L-Arginino)succinate => L-Arginine. Reaction R01086 (UV8b_07269), as in step 3 of module M00844.
6) L-Arginine => CO2 + Ammonia. Reaction R13308.

## Ornithine biosynthesis, glutamate => ornithine (module M00028, partly present)
1) L-Glutamate => N-Acetyl-L-glutamate. Acetyl-CoA + L-Glutamate <=> CoA + N-Acetyl-L-glutamate (R00259, EC 2.3.1.1). Catalysed by amino-acid N-acetyltransferase: UV8b_00960 (66061738).
2) N-Acetyl-L-glutamate => N-Acetyl-L-glutamate 5-phosphate. Reaction R02649.
3) N-Acetyl-L-glutamate 5-phosphate => N-Acetyl-L-glutamate 5-semialdehyde. Reaction R03443.
4) N-Acetyl-L-glutamate 5-semialdehyde => N-Acetylornithine. N-Acetylornithine + 2-Oxoglutarate <=> N-Acetyl-L-glutamate 5-semialdehyde + L-Glutamate (R02283, EC 2.6.1.11). Catalysed by acetylornithine aminotransferase: UV8b_06118 (66066895).
5) N-Acetylornithine => L-Ornithine. N-Acetylornithine + H2O <=> Acetate + L-Ornithine (R00669, EC 3.5.1.16). Catalysed by acetylornithine deacetylase: UV8b_02112 (66062890).

## Further reactions
  N-Acetyl-L-citrulline => L-Citrulline. N-Acetyl-L-citrulline + H2O <=> Acetate + L-Citrulline (R09107, EC 3.5.1.16). Catalysed by acetylornithine deacetylase: UV8b_02112.
  L-Arginine => L-Ornithine + Urea. L-Arginine + H2O <=> L-Ornithine + Urea (R00551, EC 3.5.3.1). Catalysed by arginase: UV8b_07440 (66068217).
  L-Glutamate <=> Ammonia. L-Glutamate + NAD+ + H2O <=> 2-Oxoglutarate + Ammonia + NADH + H+ (R00243, EC 1.4.1.2). Catalysed by glutamate dehydrogenase: UV8b_07879 (66068656).
  L-Glutamine => Ammonia. L-Glutamine + H2O <=> L-Glutamate + Ammonia (R00256, EC 6.3.5.5). Catalysed by carbamoyl-phosphate synthase large subunit: UV8b_02450; carbamoyl-phosphate synthase small subunit: UV8b_04923; carbamoyl-phosphate synthase / aspartate carbamoyltransferase: UV8b_06817.
  Urea => Ammonia + HCO3-. Urea + 2 H2O <=> HCO3- + 2 Ammonia (R13420, EC 3.5.1.5). Catalysed by urease: UV8b_04204 (66064982).
  2-Oxoglutarate => L-Glutamate. L-Alanine + 2-Oxoglutarate <=> Pyruvate + L-Glutamate (R00258, EC 2.6.1.2). Catalysed by alanine transaminase: UV8b_00512 (66061290).
  2-Oxoglutarate => L-Glutamate. L-Aspartate + 2-Oxoglutarate <=> Oxaloacetate + L-Glutamate (R00355, EC 2.6.1.1). Catalysed by aspartate aminotransferase, cytoplasmic: UV8b_04434 (66065212); aspartate aminotransferase, mitochondrial: UV8b_00446 (66061224).

## Modules complete in this genome
  Arginine biosynthesis, ornithine => arginine (M00844)
